Coenzyme metabolism > phylloquinone biosynthesis
Zea mays, MapMan bin assignment (MapMan store resource 537)

Identifier: 7.14
Parent bin: Coenzyme metabolism
Child terms with annotated genes: Coenzyme metabolism > phylloquinone biosynthesis > salvage phytyl-diphosphate biosynthesis (1); Coenzyme metabolism > phylloquinone biosynthesis > isochorismate synthase (ICS) (1); Coenzyme metabolism > phylloquinone biosynthesis > multifunctional phylloquinone biosynthesis protein (PHYLLO) (1); Coenzyme metabolism > phylloquinone biosynthesis > 2-succinylbenzoate:CoA ligase (MenE) (1); Coenzyme metabolism > phylloquinone biosynthesis > 1,4-dihydroxy-2-naphthoyl-CoA synthase (MenB/DHNS) (1); Coenzyme metabolism > phylloquinone biosynthesis > 1,4-dihydroxy-2-naphthoyl-CoA thioesterase (MenH/DHNAT) (4); Coenzyme metabolism > phylloquinone biosynthesis > 1,4-dihydroxy-2-naphtoate-phytyltransferase (MenA/ABC4) (1); Coenzyme metabolism > phylloquinone biosynthesis > 2-phytyl-1,4-naphthoquinone methyltransferase (MenG) (1)

Coenzyme metabolism > phylloquinone biosynthesis > salvage phytyl-diphosphate biosynthesis (1):
- LOC100283913 (putative conserved membrane protein)

Coenzyme metabolism > phylloquinone biosynthesis > isochorismate synthase (ICS) (1):
- LOC100275708 (Isochorismate synthase 2 chloroplastic)

Coenzyme metabolism > phylloquinone biosynthesis > multifunctional phylloquinone biosynthesis protein (PHYLLO) (1):
- Zm00001d016995

Coenzyme metabolism > phylloquinone biosynthesis > 2-succinylbenzoate:CoA ligase (MenE) (1):
- LOC100275595 (putative AMP-dependent synthetase and ligase superfamily protein)

Coenzyme metabolism > phylloquinone biosynthesis > 1,4-dihydroxy-2-naphthoyl-CoA synthase (MenB/DHNS) (1):
LOC100304279

Coenzyme metabolism > phylloquinone biosynthesis > 1,4-dihydroxy-2-naphthoyl-CoA thioesterase (MenH/DHNAT) (4):
- LOC100191529 (14-dihydroxy-2-naphthoyl-CoA thioesterase 1)
- LOC100277871 (14-dihydroxy-2-naphthoyl-CoA thioesterase 1)
- LOC100283760 (acyl-CoA thioesterase/ catalytic/ hydrolase, acting on ester bonds)
- LOC100383169 (14-dihydroxy-2-naphthoyl-CoA thioesterase 1)

Coenzyme metabolism > phylloquinone biosynthesis > 1,4-dihydroxy-2-naphtoate-phytyltransferase (MenA/ABC4) (1):
LOC100285808

Coenzyme metabolism > phylloquinone biosynthesis > 2-phytyl-1,4-naphthoquinone methyltransferase (MenG) (1):
LOC100384459
